A KEGG organism pathway
Organism: Desulfurococcus amylolyticus 1221n (Prokaryotes > Archaea > Thermoproteota > Desulfurococcus)
Derived from the reference map by orthology, which does not show that the pathway is active here.

Reaction sequence 1
(1) alpha-D-Galactose => alpha-D-Galactose 1-phosphate. ATP + alpha-D-Galactose <=> ADP + alpha-D-Galactose 1-phosphate (R01092, EC 2.7.1.6). Catalysed by galactokinase: DKAM_0259.
(2) alpha-D-Galactose 1-phosphate <=> UDP-alpha-D-galactose. UDP-glucose + alpha-D-Galactose 1-phosphate <=> D-Glucose 1-phosphate + UDP-alpha-D-galactose (R00955, EC 2.7.7.12). Catalysed by UDPglucose--hexose-1-phosphate uridylyltransferase: DKAM_0258.

Further reactions
UDP-alpha-D-galactose <=> UDP-glucose. UDP-glucose <=> UDP-alpha-D-galactose (R00291, EC 5.1.3.2). Catalysed by UDP-glucose 4-epimerase: DKAM_0260, DKAM_1095.
alpha-D-Glucose <=> alpha-D-Glucose 6-phosphate. ATP + alpha-D-Glucose <=> ADP + alpha-D-Glucose 6-phosphate (R01786, EC 2.7.1.2). Catalysed by glucokinase: DKAM_0546.
D-Glucose 1-phosphate <=> alpha-D-Glucose 6-phosphate (R00959, EC 5.4.2.2). Catalysed by phosphomannomutase / phosphoglucomutase: DKAM_0012.

This pathway is Galactose metabolism - Desulfurococcus amylolyticus 1221n.
KEGG pathway dka00052
Class: Metabolism > Carbohydrate metabolism

Modules complete in this genome
UDP-Gal biosynthesis, Gal => UDP-Gal (M00554)
